Purine salvage in Leptospira biflexa strain Patoc 1 Ames

Genome GCF_000017605.1 (Spirochaetota); 3 of 5 orthologous groups present.

- XapA, Purine nucleoside phosphorylase (COG0005; EC 2.4.2.1): LBF_RS00360 (WP_012387108.1, 287 aa)
- Apt, Adenine/guanine phosphoribosyltransferases (COG0503; EC 2.4.2.7): LBF_RS17720 (WP_012476835.1, 177 aa)
- HptA, Hypoxanthine-guanine phosphoribosyltransferase (COG0634; EC 2.4.2.8): LBF_RS15490 (WP_012390080.1, 170 aa)
Not found in this genome: DeoD (COG0813), Hpt1 (COG2236)
